Murein Biosynthesis in Streptacidiphilus albus JL83
Subsystem of EMBL GEMs Streptacidiphilus albus JL83, a genome-scale metabolic model of Streptacidiphilus albus JL83. It holds 11 reactions and 6 genes.
The model file names no subsystems; reactions are grouped by the subsystem or pathway that their identifiers have in BiGG, VMH, KEGG or MetaCyc, so a group may be only a fragment of its pathway.

- H2O + Two linked disacharide pentapeptide and tripeptide murein units (uncrosslinked, middle of chain) => D-Alanine + Two linked disacharide tetrapeptide and tripeptide murein units (uncrosslinked, middle of chain) in the periplasm. Murein D,D-carboxypeptidase (murein5p3p) (periplasm) (EC 3.4.16.4), encoded by WP_081982420.1.
- 2 Undecaprenyl-diphospho-N-acetylmuramoyl-(N-acetylglucosamine)-L-ala-D-glu-meso-2,6-diaminopimeloyl-D-ala-D-ala [cytosol] => 2 H+ [cytosol] + 2 Undecaprenyl diphosphate [cytosol] + Two linked disacharide pentapeptide murein units (uncrosslinked, middle of chain) [periplasm]. Murein polymerizing transglycosylase, encoded by WP_034087847.1 or WP_034088072.1 or WP_052069208.1 or (WP_034088072.1 and WP_081982484.1).
- Two linked disacharide pentapeptide murein units (uncrosslinked, middle of chain) => D-Alanine + Two disacharide linked murein units, pentapeptide crosslinked tetrapeptide (A2pm->D-ala) (middle of chain) in the periplasm. Murein crosslinking transpeptidase 1A:(A2pm->D-ala) (periplasm), encoded by WP_034088072.1 or WP_052069361.1.
- H2O + Two disacharide linked murein units, pentapeptide crosslinked tetrapeptide (A2pm->D-ala) (middle of chain) => D-Alanine + Two disacharide linked murein units, tetrapeptide corsslinked tetrapeptide (A2pm->D-ala) (middle of chain) in the periplasm. Murein D,D-carboxypeptidase (murein5px4p) (periplasm) (EC 3.4.16.4), encoded by WP_081982420.1.
- Two linked disacharide pentapeptide murein units (uncrosslinked, middle of chain) => D-Alanyl-D-alanine + Two disacharide linked murein units, pentapeptide corsslinked tripeptide (A2pm->A2pm) (middle of chain) in the periplasm. Murein crosslinking transpeptidase 1B:(A2pm->A2pm) (periplasm), encoded by WP_034088072.1 or WP_052069361.1.
- H2O + Two disacharide linked murein units, pentapeptide corsslinked tripeptide (A2pm->A2pm) (middle of chain) => D-Alanyl-D-alanine + Two disacharide linked murein units, tripeptide crosslinked tripeptide (A2pm->A2pm) (middle of chain) in the periplasm. Murein L,D-carboxypeptidase (murein5px3p) (periplasm) (EC 3.4.17.13), no gene assigned.
- H2O + Two linked disacharide pentapeptide murein units (uncrosslinked, middle of chain) => D-Alanine + Two linked disacharide pentapeptide and tetrapeptide murein units (uncrosslinked, middle of chain) in the periplasm. Murein D,D-carboxypeptidase (murein5p5p) (periplasm) (EC 3.4.16.4), encoded by WP_081982420.1.
- H2O + Two linked disacharide pentapeptide and tetrapeptide murein units (uncrosslinked, middle of chain) => D-Alanine + Two linked disacharide tetrapeptide murein units (uncrosslinked, middle of chain) in the periplasm. Murein D,D-carboxypeptidase (murein5p4p) (periplasm) (EC 3.4.16.4), encoded by WP_081982420.1.
- Undecaprenyl-diphospho-N-acetylmuramoyl-(N-acetylglucosamine)-L-ala-D-glu-meso-2,6-diaminopimeloyl-D-ala-D-ala [cytosol] + Two linked disacharide pentapeptide murein units (uncrosslinked, middle of chain) [periplasm] => H+ [cytosol] + Undecaprenyl diphosphate [cytosol] + Three linked disacharide pentapeptide murein units (uncrosslinked, middle of chain) [periplasm]. Murein polymerizing transglycosylase 2 (three linked units), encoded by WP_034088072.1 or (WP_034088072.1 and WP_081982484.1).
- Three linked disacharide pentapeptide murein units (uncrosslinked, middle of chain) => 2 D-Alanine + Three disacharide linked murein units (pentapeptide crosslinked tetrapeptide (A2pm->D-ala) tetrapeptide corsslinked tetrapeptide (A2pm->D-ala)) (middle of chain) in the periplasm. Murein crosslinking transpeptidase 1A:(A2pm->D-ala) (periplasm), encoded by WP_034088072.1 or WP_052069361.1.
- H2O + Three disacharide linked murein units (pentapeptide crosslinked tetrapeptide (A2pm->D-ala) tetrapeptide corsslinked tetrapeptide (A2pm->D-ala)) (middle of chain) => D-Alanine + Three disacharide linked murein units (tetrapeptide crosslinked tetrapeptide (A2pm->D-ala) & tetrapeptide corsslinked tetrapeptide (A2pm->D-ala)) (middle of chain) in the periplasm. Murein D,D-carboxypeptidase (murein5px4px4p) (periplasm) (EC 3.4.16.4), encoded by WP_081982420.1.